# Cationic antimicrobial peptide (CAMP) resistance - Mycolicibacterium fortuitum
KEGG pathway mft01503
Organism: Mycolicibacterium fortuitum (Prokaryotes > Bacteria > Actinomycetota > Mycolicibacterium)
Projected from a reference pathway through KEGG orthologs, so not all of it need apply to this organism.
Class: Human Diseases > Drug resistance: antimicrobial

[Genes]
  XA26_56670: putative secreted protein [K01448; EC 3.5.1.28]
  XA26_60960: N-acetylmuramoyl-L-alanine amidase [K01448; EC 3.5.1.28]
  XA26_44890: serine protease [K04771; EC 3.4.21.107]
  XA26_00160: Peptidyl-prolyl cis-trans isomerase [K03767; EC 5.2.1.8]
